Organism: Chryseobacterium nematophagum. Proteins placed by automatic annotation (unreviewed entries).

Member: glutathione gamma-glutamate hydrolase (EC 3.4.19.13); gamma-glutamyltransferase (EC 2.3.2.2). Genes: ggt (D1632_08945, A0A3M7LB08)
  an S-substituted glutathione + H2O = an S-substituted L-cysteinylglycine + L-glutamate [RHEA:59468]
  glutathione + H2O = L-cysteinylglycine + L-glutamate [RHEA:28807]
  an N-terminal (5-L-glutamyl)-[peptide] + an alpha-amino acid = 5-L-glutamyl amino acid + an N-terminal L-alpha-aminoacyl-[peptide] [RHEA:23904]

Pathway: glutathione metabolism (sulfur metabolism) in Chryseobacterium nematophagum.
